XMP biosynthesis via de novo pathway in Madurella mycetomatis

Class: Purine metabolism. Proteins placed by automatic annotation (unreviewed entries).

Sub-pathway: XMP from IMP
Step 1 of 1: IMP dehydrogenase (EC 1.1.1.205). Genes: MMYC01_209257 (A0A175VTH6)
  IMP + NAD(+) + H2O = XMP + NADH + H(+) [RHEA:11708]
